Organism: Magnolia biondii
Source: MapMan bin assignment (PLAZA 5.0)

Genes assigned to this bin (8):
MBI04_g34107_MAGBIO, MBI11_g10518_MAGBIO, MBI13_g34304_MAGBIO, MBI13_g36764_MAGBIO, MBI14_g37826_MAGBIO, MBI16_g00845_MAGBIO, MBI18_g29424_MAGBIO, MBI19_g29877_MAGBIO

MapMan bin: Protein modification > phosphorylation > TKL protein kinase superfamily > RLCK-IX receptor-like protein kinase families > receptor-like protein kinase (RLCK-IXb)
Identifier: 18.4.1.39.2
Parent bin: Protein modification > phosphorylation > TKL protein kinase superfamily > RLCK-IX receptor-like protein kinase families
